# Cell division > mitochondrion/peroxisome binary fission > regulatory GTPase (MIRO)

Organism: Solanum lycopersicum
Source: MapMan bin assignment (MapMan store resource 539)

Genes assigned to this bin (2):
- LOC101255430 (mitochondrial Rho GTPase 1)
- LOC101264070 (mitochondrial Rho GTPase 1)

Identifier: 13.6.4
Parent bin: Cell division > mitochondrion/peroxisome binary fission
